Peptidoglycan biosynthesis in Flavobacterium johnsoniae

Class: Cell wall biogenesis. Proteins placed by automatic annotation (unreviewed entries).

Member: D-alanine--D-alanine ligase (EC 6.3.2.4). Genes: ddl (BKM63_14030, A0A1J7C7F8)
  2 D-alanine + ATP = D-alanyl-D-alanine + ADP + phosphate + H(+) [RHEA:11224]
Member: UDP-N-acetylmuramate dehydrogenase (EC 1.3.1.98). Genes: murB (BKM63_02475, A0A1J7CNK8)
  UDP-N-acetyl-alpha-D-muramate + NADP(+) = UDP-N-acetyl-3-O-(1-carboxyvinyl)-alpha-D-glucosamine + NADPH + H(+) [RHEA:12248]
Member: glutamate racemase (EC 5.1.1.3). Genes: murI (BKM63_09425, A0A1J7BT33)
  L-glutamate = D-glutamate [RHEA:12813]
Member: UDP-N-acetylmuramoyl-L-alanine--D-glutamate ligase (EC 6.3.2.9). Genes: murD (BKM63_10005, A0A1J7CK56)
  UDP-N-acetyl-alpha-D-muramoyl-L-alanine + D-glutamate + ATP = UDP-N-acetyl-alpha-D-muramoyl-L-alanyl-D-glutamate + ADP + phosphate + H(+) [RHEA:16429]
Member: UDP-N-acetylglucosamine 1-carboxyvinyltransferase (EC 2.5.1.7). Genes: murA (BKM63_02030, A0A1J7CR65)
  phosphoenolpyruvate + UDP-N-acetyl-alpha-D-glucosamine = UDP-N-acetyl-3-O-(1-carboxyvinyl)-alpha-D-glucosamine + phosphate [RHEA:18681]
Member: UDP-N-acetylmuramate--L-alanine ligase (EC 6.3.2.8). Genes: murC (BKM63_10020, A0A1J7BTE7)
  UDP-N-acetyl-alpha-D-muramate + L-alanine + ATP = UDP-N-acetyl-alpha-D-muramoyl-L-alanine + ADP + phosphate + H(+) [RHEA:23372]
Member: UDP-N-acetylmuramoyl-L-alanyl-D-glutamate--2,6-diaminopimelate ligase (EC 6.3.2.13). Genes: murE (BKM63_09995, A0A1J7CQQ9)
  UDP-N-acetyl-alpha-D-muramoyl-L-alanyl-D-glutamate + meso-2,6-diaminopimelate + ATP = UDP-N-acetyl-alpha-D-muramoyl-L-alanyl-gamma-D-glutamyl-meso-2,6-diaminopimelate + ADP + phosphate + H(+) [RHEA:23676]
Member: peptidoglycan glycosyltransferase (EC 2.4.99.28). Genes: mtgA (BKM63_04375, A0A1J7BXU9)
  [GlcNAc-(1->4)-Mur2Ac(oyl-L-Ala-gamma-D-Glu-L-Lys-D-Ala-D-Ala)](n)-di-trans,octa-cis-undecaprenyl diphosphate + beta-D-GlcNAc-(1->4)-Mur2Ac(oyl-L-Ala-gamma-D-Glu-L-Lys-D-Ala-D-Ala)-di-trans,octa-cis-undecaprenyl diphosphate = [GlcNAc-(1->4)-Mur2Ac(oyl-L-Ala-gamma-D-Glu-L-Lys-D-Ala-D-Ala)](n+1)-di-trans,octa-cis-undecaprenyl diphosphate + di-trans,octa-cis-undecaprenyl diphosphate + H(+) [RHEA:23708]
Member: UDP-N-acetylmuramoyl-tripeptide--D-alanyl-D-alanine ligase (EC 6.3.2.10). Genes: murF (Q8KRM7), murF (BKM63_08770, A0A1J7CN58)
  D-alanyl-D-alanine + UDP-N-acetyl-alpha-D-muramoyl-L-alanyl-gamma-D-glutamyl-meso-2,6-diaminopimelate + ATP = UDP-N-acetyl-alpha-D-muramoyl-L-alanyl-gamma-D-glutamyl-meso-2,6-diaminopimeloyl-D-alanyl-D-alanine + ADP + phosphate + H(+) [RHEA:28374]
Member: phospho-N-acetylmuramoyl-pentapeptide-transferase (EC 2.7.8.13). Genes: mraY (BKM63_10000, A0A1J7BTD5)
  UDP-N-acetyl-alpha-D-muramoyl-L-alanyl-gamma-D-glutamyl-meso-2,6-diaminopimeloyl-D-alanyl-D-alanine + di-trans,octa-cis-undecaprenyl phosphate = di-trans,octa-cis-undecaprenyl diphospho-N-acetyl-alpha-D-muramoyl-L-alanyl-D-glutamyl-meso-2,6-diaminopimeloyl-D-alanyl-D-alanine + UMP [RHEA:28386]
Member: undecaprenyldiphospho-muramoylpentapeptide beta-N-acetylglucosaminyltransferase (EC 2.4.1.227). Genes: murG (BKM63_10015, A0A1J7BTF4)
  di-trans,octa-cis-undecaprenyl diphospho-N-acetyl-alpha-D-muramoyl-L-alanyl-D-glutamyl-meso-2,6-diaminopimeloyl-D-alanyl-D-alanine + UDP-N-acetyl-alpha-D-glucosamine = di-trans,octa-cis-undecaprenyl diphospho-[N-acetyl-alpha-D-glucosaminyl-(1->4)]-N-acetyl-alpha-D-muramoyl-L-alanyl-D-glutamyl-meso-2,6-diaminopimeloyl-D-alanyl-D-alanine + UDP + H(+) [RHEA:31227]
Other members. Genes: BKM63_12150 (A0A1J7BRI0), BKM63_09830 (A0A1J7BTC4), BKM63_07595 (A0A1J7BWM3), BKM63_12570 (A0A1J7CJR4), BKM63_00865 (A0A1J7CQD4)
